One subsystem of EMBL GEMs Hirschia maritima DSM 19733, a genome-scale metabolic model of Hirschia maritima DSM 19733: 97 reactions and 25 genes.
The model file names no subsystems; reactions are grouped by the subsystem or pathway that their identifiers have in BiGG, VMH, KEGG or MetaCyc, so a group may be only a fragment of its pathway.

- 2-dodecanoyl-sn-glycerol 3-phosphate [periplasm] => 2-dodecanoyl-sn-glycerol 3-phosphate [cytosol]. 2-Acyl-sn-glycero-3-phosphatidate (n-C12:0) transporter via facilitated diffusion (periplasm), no gene assigned.
- 2-tetradecanoyl-sn-glycerol 3-phosphate [periplasm] => 2-tetradecanoyl-sn-glycerol 3-phosphate [cytosol]. 2-Acyl-sn-glycero-3-phosphatidate (n-C14:0) transporter via facilitated diffusion (periplasm), no gene assigned.
- 2-tetradec-7-enoyl-sn-glycerol 3-phosphate [periplasm] => 2-tetradec-7-enoyl-sn-glycerol 3-phosphate [cytosol]. 2-Acyl-sn-glycero-3-phosphatidate (n-C14:1) transporter via facilitated diffusion (periplasm), no gene assigned.
- 2-hexadecanoyl-sn-glycerol 3-phosphate [periplasm] => 2-hexadecanoyl-sn-glycerol 3-phosphate [cytosol]. 2-Acyl-sn-glycero-3-phosphatidate (n-C16:0) transporter via facilitated diffusion (periplasm), no gene assigned.
- 2-hexadec-9-enoyl-sn-glycerol 3-phosphate [periplasm] => 2-hexadec-9-enoyl-sn-glycerol 3-phosphate [cytosol]. 2-Acyl-sn-glycero-3-phosphatidate (n-C16:1) transporter via facilitated diffusion (periplasm), no gene assigned.
- 2-octadecanoyl-sn-glycerol 3-phosphate [periplasm] => 2-octadecanoyl-sn-glycerol 3-phosphate [cytosol]. 2-Acyl-sn-glycero-3-phosphatidate (n-C18:0) transporter via facilitated diffusion (periplasm), no gene assigned.
- 2-octadec-11-enoyl-sn-glycerol 3-phosphate [periplasm] => 2-octadec-11-enoyl-sn-glycerol 3-phosphate [cytosol]. 2-Acyl-sn-glycero-3-phosphatidate (n-C18:1) transporter via facilitated diffusion (periplasm), no gene assigned.
- 2-Acyl-sn-glycero-3-phosphoethanolamine (n-C12:0) [periplasm] => 2-Acyl-sn-glycero-3-phosphoethanolamine (n-C12:0) [cytosol]. 2-Acyl-sn-glycero-3-phosphoethanolamine (n-C12:0) transporter via facilitated diffusion (periplasm), no gene assigned.
- 2-Acyl-sn-glycero-3-phosphoethanolamine (n-C14:0) [periplasm] => 2-Acyl-sn-glycero-3-phosphoethanolamine (n-C14:0) [cytosol]. 2-Acyl-sn-glycero-3-phosphoethanolamine (n-C14:0) transporter via facilitated diffusion (periplasm), no gene assigned.
- 2-Acyl-sn-glycero-3-phosphoethanolamine (n-C14:1) [periplasm] => 2-Acyl-sn-glycero-3-phosphoethanolamine (n-C14:1) [cytosol]. 2-Acyl-sn-glycero-3-phosphoethanolamine (n-C14:1) transporter via facilitated diffusion (periplasm), no gene assigned.
- 2-Acyl-sn-glycero-3-phosphoethanolamine (n-C16:0) [periplasm] => 2-Acyl-sn-glycero-3-phosphoethanolamine (n-C16:0) [cytosol]. 2-Acyl-sn-glycero-3-phosphoethanolamine (n-C16:0) transporter via facilitated diffusion (periplasm), no gene assigned.
- 2-Acyl-sn-glycero-3-phosphoethanolamine (n-C16:1) [periplasm] => 2-Acyl-sn-glycero-3-phosphoethanolamine (n-C16:1) [cytosol]. 2-Acyl-sn-glycero-3-phosphoethanolamine (n-C16:1) transporter via facilitated diffusion (periplasm), no gene assigned.
- 2-Acyl-sn-glycero-3-phosphoethanolamine (n-C18:0) [periplasm] => 2-Acyl-sn-glycero-3-phosphoethanolamine (n-C18:0) [cytosol]. 2-Acyl-sn-glycero-3-phosphoethanolamine (n-C18:0) transporter via facilitated diffusion (periplasm), no gene assigned.
- 2-Acyl-sn-glycero-3-phosphoethanolamine (n-C18:1) [periplasm] => 2-Acyl-sn-glycero-3-phosphoethanolamine (n-C18:1) [cytosol]. 2-Acyl-sn-glycero-3-phosphoethanolamine (n-C18:1) transporter via facilitated diffusion (periplasm), no gene assigned.
- 2-Acyl-sn-glycero-3-phosphoglycerol (n-C12:0) [periplasm] => 2-Acyl-sn-glycero-3-phosphoglycerol (n-C12:0) [cytosol]. 2-Acyl-sn-glycero-3-phosphoglycerol (n-C12:0) transporter via facilitated diffusion (periplasm), no gene assigned.
- 2-Acyl-sn-glycero-3-phosphoglycerol (n-C14:0) [periplasm] => 2-Acyl-sn-glycero-3-phosphoglycerol (n-C14:0) [cytosol]. 2-Acyl-sn-glycero-3-phosphoglycerol (n-C14:0) transporter via facilitated diffusion (periplasm), no gene assigned.
- 2-Acyl-sn-glycero-3-phosphoglycerol (n-C14:1) [periplasm] => 2-Acyl-sn-glycero-3-phosphoglycerol (n-C14:1) [cytosol]. 2-Acyl-sn-glycero-3-phosphoglycerol (n-C14:1) transporter via facilitated diffusion (periplasm), no gene assigned.
- 2-Acyl-sn-glycero-3-phosphoglycerol (n-C16:0) [periplasm] => 2-Acyl-sn-glycero-3-phosphoglycerol (n-C16:0) [cytosol]. 2-Acyl-sn-glycero-3-phosphoglycerol (n-C16:0) transporter via facilitated diffusion (periplasm), no gene assigned.
- 2-Acyl-sn-glycero-3-phosphoglycerol (n-C16:1) [periplasm] => 2-Acyl-sn-glycero-3-phosphoglycerol (n-C16:1) [cytosol]. 2-Acyl-sn-glycero-3-phosphoglycerol (n-C16:1) transporter via facilitated diffusion (periplasm), no gene assigned.
- 2-Acyl-sn-glycero-3-phosphoglycerol (n-C18:0) [periplasm] => 2-Acyl-sn-glycero-3-phosphoglycerol (n-C18:0) [cytosol]. 2-Acyl-sn-glycero-3-phosphoglycerol (n-C18:0) transporter via facilitated diffusion (periplasm), no gene assigned.
- 2-Acyl-sn-glycero-3-phosphoglycerol (n-C18:1) [periplasm] => 2-Acyl-sn-glycero-3-phosphoglycerol (n-C18:1) [cytosol]. 2-Acyl-sn-glycero-3-phosphoglycerol (n-C18:1) transporter via facilitated diffusion (periplasm), no gene assigned.
- H+ [periplasm] + 3-Methylbutanoic acid [periplasm] => H+ [cytosol] + 3-Methylbutanoic acid [cytosol]. H+/Isovalerate symport (periplasm), encoded by WP_018996013.1.
- Sodium [periplasm] + 3-Methylbutanoic acid [periplasm] => Sodium [cytosol] + 3-Methylbutanoic acid [cytosol]. Na+/Isovalerate symport (periplasm), encoded by WP_018996013.1.
- H+ [periplasm] + 3-Oxoadipate [periplasm] <=> H+ [cytosol] + 3-Oxoadipate [cytosol]. 3OXOADPt LPAREN pp RPAREN, no gene assigned.
- H+ [periplasm] + 4-Hydroxyphenylacetate [periplasm] => H+ [cytosol] + 4-Hydroxyphenylacetate [cytosol]. 4 hydroxyphenylacetate transport in via proton symport periplasm, encoded by WP_018996789.1 or WP_033404530.1.
- Acetate [periplasm] + H+ [periplasm] <=> Acetate [cytosol] + H+ [cytosol]. Acetate reversible transport via proton symport (periplasm), encoded by WP_018996013.1.
- Acetate [periplasm] + Sodium [periplasm] <=> Acetate [cytosol] + Sodium [cytosol]. Na+/Acetate symport (periplasm), encoded by WP_018996013.1.
- L-Alanine [periplasm] + Sodium [periplasm] => L-Alanine [cytosol] + Sodium [cytosol]. L-alanine transport in via sodium symport (periplasm), encoded by WP_018997576.1.
- L-Arabinose [periplasm] + H+ [periplasm] <=> L-Arabinose [cytosol] + H+ [cytosol]. L-arabinose transport via proton symport (periplasm), encoded by WP_018995533.1.
- L-Aspartate [periplasm] + H+ [periplasm] => L-Aspartate [cytosol] + H+ [cytosol]. L-aspartate transport in via proton symport (periplasm), encoded by WP_018997186.1.
- H+ [periplasm] + Butanol [periplasm] <=> H+ [cytosol] + Butanol [cytosol]. Butanol transport via proton symport (periplasm), no gene assigned.
- Butyrate (n-C4:0) [periplasm] + H+ [periplasm] <=> Butyrate (n-C4:0) [cytosol] + H+ [cytosol]. Butyrate transport via proton symport, reversible (periplasm), encoded by WP_018996013.1.
- Butyrate (n-C4:0) [periplasm] + Sodium [periplasm] => Butyrate (n-C4:0) [cytosol] + Sodium [cytosol]. Butyrate transport via sodium symport (periplasm), encoded by WP_018996013.1.
- CO2 [periplasm] <=> CO2 [cytosol]. CO2 transporter via diffusion (periplasm), spontaneous (no gene).
- P-Cresol [cytosol] + H+ [periplasm] => H+ [cytosol] + P-Cresol [periplasm]. P-cresol transport out via proton antiport (periplasm), no gene assigned.
- L-Cysteine [cytosol] => L-Cysteine [periplasm]. L-cysteine export via facilitated transport, encoded by WP_018997474.1.
- D-Alanine [periplasm] + H+ [periplasm] => D-Alanine [cytosol] + H+ [cytosol]. D-alanine transport in via proton symport (periplasm), no gene assigned.
- Ethanol [periplasm] <=> Ethanol [cytosol]. Ethanol reversible transport via diffusion (periplasm), spontaneous (no gene).
- GTP [cytosol] + H2O [cytosol] + Fe2+ [periplasm] => Fe2+ [cytosol] + GDP [cytosol] + H+ [cytosol] + Phosphate [cytosol]. Iron (II) transport via ABC system (GTP) (periplasm), encoded by WP_018996957.1.
- GTP [cytosol] + H2O [cytosol] + Fe3+ [periplasm] => Fe3+ [cytosol] + GDP [cytosol] + H+ [cytosol] + Phosphate [cytosol]. Iron (III) transport via ABC system (GTP) (periplasm), encoded by WP_018996957.1.
- Enterochelin [cytosol] + H+ [periplasm] => H+ [cytosol] + Enterochelin [periplasm]. Enterochelin transport (secretion), encoded by WP_018997851.1.
- D-Galactonate [periplasm] + H+ [periplasm] => D-Galactonate [cytosol] + H+ [cytosol]. D-galactonate transport via proton symport (periplasm), encoded by WP_018998369.1.
- D-Galacturonate [periplasm] + H+ [periplasm] <=> D-Galacturonate [cytosol] + H+ [cytosol]. D-galacturonate transport via proton symport, reversible (periplasm), encoded by WP_018995465.1 or WP_018995749.1.
- D-Gluconate [periplasm] + H+ [periplasm] <=> D-Gluconate [cytosol] + H+ [cytosol]. D-gluconate transport via proton symport, reversible (periplasm), encoded by WP_018995590.1.
- D-Glucose [periplasm] + H+ [periplasm] => D-Glucose [cytosol] + H+ [cytosol]. D-glucose transport in via proton symport (periplasm), encoded by WP_018995603.1.
- D-Glucuronate [periplasm] + H+ [periplasm] <=> D-Glucuronate [cytosol] + H+ [cytosol]. D-glucuronate transport via proton symport, reversible (periplasm), encoded by WP_018995465.1 or WP_018995749.1.
- L-Glutamate [periplasm] + H+ [periplasm] <=> L-Glutamate [cytosol] + H+ [cytosol]. L-glutamate transport via proton symport, reversible (periplasm), encoded by WP_018997186.1.
- Glycerol [cytosol] <=> Glycerol [periplasm]. Glycerol transport via channel (periplasm), spontaneous (no gene).
- Glycine [periplasm] + Sodium [periplasm] => Glycine [cytosol] + Sodium [cytosol]. Glycine transport in via sodium symport (periplasm), encoded by WP_018997576.1.
- H2O [periplasm] <=> H2O [cytosol]. H2O transport via diffusion (periplasm), spontaneous (no gene).
- Hydrogen sulfide [cytosol] => Hydrogen sulfide [periplasm]. H2s transport (periplasm), spontaneous (no gene).
- Myo-Inositol [periplasm] + Sodium [periplasm] => Myo-Inositol [cytosol] + Sodium [cytosol]. Na+/myo-inositol symporter (periplasm), encoded by WP_018995559.1.
- ATP [cytosol] + H2O [cytosol] + KDO(2)-lipid IV(A) [cytosol] => ADP [cytosol] + H+ [cytosol] + Phosphate [cytosol] + KDO(2)-lipid IV(A) [periplasm]. KDO(2)-lipid IV A transport via ABC system (periplasm), encoded by WP_018996201.1 or WP_018998164.1.
- ATP [cytosol] + H2O [cytosol] + L-Leucine [periplasm] => ADP [cytosol] + H+ [cytosol] + L-Leucine [cytosol] + Phosphate [cytosol]. L-leucine transport via ABC system (periplasm), no gene assigned.
- L-Lysine [cytosol] + H+ [periplasm] => H+ [cytosol] + L-Lysine [periplasm]. L-lysine transport out via proton antiport (cytoplasm to periplasm), encoded by WP_018995662.1.
- Methanol [periplasm] <=> Methanol [cytosol]. Methanol reversible transport via diffusion (periplasm), spontaneous (no gene).
- H+ [periplasm] + Mn2+ [periplasm] => H+ [cytosol] + Mn2+ [cytosol]. Manganese (Mn+2) transport in via proton symport (periplasm), encoded by WP_018997130.1.
- ATP [cytosol] + H2O [cytosol] + Nitrate [periplasm] => ADP [cytosol] + H+ [cytosol] + Nitrate [cytosol] + Phosphate [cytosol]. Nitrate transport via ABC system (periplasm) (EC 3.6.3.26), encoded by WP_018996973.1 and WP_081621172.1.
- Formate [cytosol] + Oxalate [periplasm] <=> Oxalate [cytosol] + Formate [periplasm]. Oxalate:Formate antiporter (periplasm), no gene assigned.
- ATP [cytosol] + H2O [cytosol] + 1,2-didodecanoyl-sn-glycerol 3-phosphate [cytosol] => ADP [cytosol] + H+ [cytosol] + Phosphate [cytosol] + 1,2-didodecanoyl-sn-glycerol 3-phosphate [periplasm]. Phosphatidate transport via ABC system (n-C12:0, periplasm), encoded by WP_018996201.1 or WP_018998164.1.
- ATP [cytosol] + H2O [cytosol] + 1,2-ditetradecanoyl-sn-glycerol 3-phosphate [cytosol] => ADP [cytosol] + H+ [cytosol] + Phosphate [cytosol] + 1,2-ditetradecanoyl-sn-glycerol 3-phosphate [periplasm]. Phosphatidate transport via ABC system (n-C14:0, periplasm), encoded by WP_018996201.1 or WP_018998164.1.
- ATP [cytosol] + H2O [cytosol] + 1,2-ditetradec-7-enoyl-sn-glycerol 3-phosphate [cytosol] => ADP [cytosol] + H+ [cytosol] + Phosphate [cytosol] + 1,2-ditetradec-7-enoyl-sn-glycerol 3-phosphate [periplasm]. Phosphatidate transport via ABC system (n-C14:1, periplasm), encoded by WP_018996201.1 or WP_018998164.1.
- ATP [cytosol] + H2O [cytosol] + 1,2-dihexadecanoyl-sn-glycerol 3-phosphate [cytosol] => ADP [cytosol] + H+ [cytosol] + Phosphate [cytosol] + 1,2-dihexadecanoyl-sn-glycerol 3-phosphate [periplasm]. Phosphatidate transport via ABC system (n-C16:0, periplasm), encoded by WP_018996201.1 or WP_018998164.1.
- ATP [cytosol] + H2O [cytosol] + 1,2-dihexadec-9-enoyl-sn-glycerol 3-phosphate [cytosol] => ADP [cytosol] + H+ [cytosol] + Phosphate [cytosol] + 1,2-dihexadec-9-enoyl-sn-glycerol 3-phosphate [periplasm]. Phosphatidate transport via ABC system (n-C16:1, periplasm), encoded by WP_018996201.1 or WP_018998164.1.
- ATP [cytosol] + H2O [cytosol] + 1,2-dioctadecanoyl-sn-glycerol 3-phosphate [cytosol] => ADP [cytosol] + H+ [cytosol] + Phosphate [cytosol] + 1,2-dioctadecanoyl-sn-glycerol 3-phosphate [periplasm]. Phosphatidate transport via ABC system (n-C18:0, periplasm), encoded by WP_018996201.1 or WP_018998164.1.
- ATP [cytosol] + H2O [cytosol] + 1,2-dioctadec-11-enoyl-sn-glycerol 3-phosphate [cytosol] => ADP [cytosol] + H+ [cytosol] + Phosphate [cytosol] + 1,2-dioctadec-11-enoyl-sn-glycerol 3-phosphate [periplasm]. Phosphatidate transport via ABC system (n-C18:1, periplasm), encoded by WP_018996201.1 or WP_018998164.1.
- ATP [cytosol] + H2O [cytosol] + Phosphatidylethanolamine (didodecanoyl, n-C12:0) [cytosol] => ADP [cytosol] + H+ [cytosol] + Phosphate [cytosol] + Phosphatidylethanolamine (didodecanoyl, n-C12:0) [periplasm]. Phosphatidylethanolamine transport via ABC system (n-C12:0, periplasm), encoded by WP_018996201.1 or WP_018998164.1.
- ATP [cytosol] + H2O [cytosol] + Phosphatidylethanolamine (ditetradecanoyl, n-C14:0) [cytosol] => ADP [cytosol] + H+ [cytosol] + Phosphate [cytosol] + Phosphatidylethanolamine (ditetradecanoyl, n-C14:0) [periplasm]. Phosphatidylethanolamine transport via ABC system (n-C14:0, periplasm), encoded by WP_018996201.1 or WP_018998164.1.
- ATP [cytosol] + H2O [cytosol] + Phosphatidylethanolamine (ditetradec-7-enoyl, n-C14:1) [cytosol] => ADP [cytosol] + H+ [cytosol] + Phosphate [cytosol] + Phosphatidylethanolamine (ditetradec-7-enoyl, n-C14:1) [periplasm]. Phosphatidylethanolamine transport via ABC system (n-C14:1, periplasm), encoded by WP_018996201.1 or WP_018998164.1.
- ATP [cytosol] + H2O [cytosol] + Phosphatidylethanolamine (dihexadecanoyl, n-C16:0) [cytosol] => ADP [cytosol] + H+ [cytosol] + Phosphate [cytosol] + Phosphatidylethanolamine (dihexadecanoyl, n-C16:0) [periplasm]. Phosphatidylethanolamine transport via ABC system (n-C16:0, periplasm), encoded by WP_018996201.1 or WP_018998164.1.
- ATP [cytosol] + H2O [cytosol] + Phosphatidylethanolamine (dihexadec-9enoyl, n-C16:1) [cytosol] => ADP [cytosol] + H+ [cytosol] + Phosphate [cytosol] + Phosphatidylethanolamine (dihexadec-9enoyl, n-C16:1) [periplasm]. Phosphatidylethanolamine transport via ABC system (n-C16:1, periplasm), encoded by WP_018996201.1 or WP_018998164.1.
- ATP [cytosol] + H2O [cytosol] + Phosphatidylethanolamine (dioctadecanoyl, n-C18:0) [cytosol] => ADP [cytosol] + H+ [cytosol] + Phosphate [cytosol] + Phosphatidylethanolamine (dioctadecanoyl, n-C18:0) [periplasm]. Phosphatidylethanolamine transport via ABC system (n-C18:0, periplasm), encoded by WP_018996201.1 or WP_018998164.1.
- ATP [cytosol] + H2O [cytosol] + Phosphatidylethanolamine (dioctadec-11-enoyl, n-C18:1) [cytosol] => ADP [cytosol] + H+ [cytosol] + Phosphate [cytosol] + Phosphatidylethanolamine (dioctadec-11-enoyl, n-C18:1) [periplasm]. Phosphatidylethanolamine transport via ABC system (n-C18:1, periplasm), encoded by WP_018996201.1 or WP_018998164.1.
- ATP [cytosol] + H2O [cytosol] + Phosphatidylglycerol (didodecanoyl, n-C12:0) [cytosol] => ADP [cytosol] + H+ [cytosol] + Phosphate [cytosol] + Phosphatidylglycerol (didodecanoyl, n-C12:0) [periplasm]. Phosphatidylglycerol transport via ABC system (n-C12:0, periplasm), encoded by WP_018996201.1 or WP_018998164.1.
- ATP [cytosol] + H2O [cytosol] + Phosphatidylglycerol (ditetradecanoyl, n-C14:0) [cytosol] => ADP [cytosol] + H+ [cytosol] + Phosphate [cytosol] + Phosphatidylglycerol (ditetradecanoyl, n-C14:0) [periplasm]. Phosphatidylglycerol transport via ABC system (n-C14:0, periplasm), encoded by WP_018996201.1 or WP_018998164.1.
- ATP [cytosol] + H2O [cytosol] + Phosphatidylglycerol (ditetradec-7-enoyl, n-C14:1) [cytosol] => ADP [cytosol] + H+ [cytosol] + Phosphate [cytosol] + Phosphatidylglycerol (ditetradec-7-enoyl, n-C14:1) [periplasm]. Phosphatidylglycerol transport via ABC system (n-C14:1, periplasm), encoded by WP_018996201.1 or WP_018998164.1.
- ATP [cytosol] + H2O [cytosol] + Phosphatidylglycerol (dihexadecanoyl, n-C16:0) [cytosol] => ADP [cytosol] + H+ [cytosol] + Phosphate [cytosol] + Phosphatidylglycerol (dihexadecanoyl, n-C16:0) [periplasm]. Phosphatidylglycerol transport via ABC system (n-C16:0, periplasm), encoded by WP_018996201.1 or WP_018998164.1.
- ATP [cytosol] + H2O [cytosol] + Phosphatidylglycerol (dihexadec-9-enoyl, n-C16:1) [cytosol] => ADP [cytosol] + H+ [cytosol] + Phosphate [cytosol] + Phosphatidylglycerol (dihexadec-9-enoyl, n-C16:1) [periplasm]. Phosphatidylglycerol transport via ABC system (n-C16:1, periplasm), encoded by WP_018996201.1 or WP_018998164.1.
- ATP [cytosol] + H2O [cytosol] + Phosphatidylglycerol (dioctadecanoyl, n-C18:0) [cytosol] => ADP [cytosol] + H+ [cytosol] + Phosphate [cytosol] + Phosphatidylglycerol (dioctadecanoyl, n-C18:0) [periplasm]. Phosphatidylglycerol transport via ABC system (n-C18:0, periplasm), encoded by WP_018996201.1 or WP_018998164.1.
- ATP [cytosol] + H2O [cytosol] + Phosphatidylglycerol (dioctadec-11-enoyl, n-C18:1) [cytosol] => ADP [cytosol] + H+ [cytosol] + Phosphate [cytosol] + Phosphatidylglycerol (dioctadec-11-enoyl, n-C18:1) [periplasm]. Phosphatidylglycerol transport via ABC system (n-C18:1, periplasm), encoded by WP_018996201.1 or WP_018998164.1.
- ATP [cytosol] + H2O [cytosol] + Phosphatidylglycerophosphate (didodecanoyl, n-C12:0) [cytosol] => ADP [cytosol] + H+ [cytosol] + Phosphate [cytosol] + Phosphatidylglycerophosphate (didodecanoyl, n-C12:0) [periplasm]. Phosphatidylglycerophosphate transport via ABC system (n-C12:0, periplasm), encoded by WP_018996201.1 or WP_018998164.1.
- ATP [cytosol] + H2O [cytosol] + Phosphatidylglycerophosphate (ditetradecanoyl, n-C14:0) [cytosol] => ADP [cytosol] + H+ [cytosol] + Phosphate [cytosol] + Phosphatidylglycerophosphate (ditetradecanoyl, n-C14:0) [periplasm]. Phosphatidylglycerophosphate transport via ABC system (n-C14:0, periplasm), encoded by WP_018996201.1 or WP_018998164.1.
- ATP [cytosol] + H2O [cytosol] + Phosphatidylglycerophosphate (ditetradec-7-enoyl, n-C14:1) [cytosol] => ADP [cytosol] + H+ [cytosol] + Phosphate [cytosol] + Phosphatidylglycerophosphate (ditetradec-7-enoyl, n-C14:1) [periplasm]. Phosphatidylglycerophosphate transport via ABC system (n-C14:1, periplasm), encoded by WP_018996201.1 or WP_018998164.1.
- ATP [cytosol] + H2O [cytosol] + Phosphatidylglycerophosphate (dihexadecanoyl, n-C16:0) [cytosol] => ADP [cytosol] + H+ [cytosol] + Phosphate [cytosol] + Phosphatidylglycerophosphate (dihexadecanoyl, n-C16:0) [periplasm]. Phosphatidylglycerophosphate transport via ABC system (n-C16:0, periplasm), encoded by WP_018996201.1 or WP_018998164.1.
- ATP [cytosol] + H2O [cytosol] + Phosphatidylglycerophosphate (dihexadec-9-enoyl, n-C16:1) [cytosol] => ADP [cytosol] + H+ [cytosol] + Phosphate [cytosol] + Phosphatidylglycerophosphate (dihexadec-9-enoyl, n-C16:1) [periplasm]. Phosphatidylglycerophosphate transport via ABC system (n-C16:1, periplasm), encoded by WP_018996201.1 or WP_018998164.1.
- ATP [cytosol] + H2O [cytosol] + Phosphatidylglycerophosphate (dioctadecanoyl, n-C18:0) [cytosol] => ADP [cytosol] + H+ [cytosol] + Phosphate [cytosol] + Phosphatidylglycerophosphate (dioctadecanoyl, n-C18:0) [periplasm]. Phosphatidylglycerophosphate transport via ABC system (n-C18:0, periplasm), encoded by WP_018996201.1 or WP_018998164.1.
- ATP [cytosol] + H2O [cytosol] + Phosphatidylglycerophosphate (dioctadec-11-enoyl, n-C18:1) [cytosol] => ADP [cytosol] + H+ [cytosol] + Phosphate [cytosol] + Phosphatidylglycerophosphate (dioctadec-11-enoyl, n-C18:1) [periplasm]. Phosphatidylglycerophosphate transport via ABC system (n-C18:1, periplasm), encoded by WP_018996201.1 or WP_018998164.1.
- H+ [periplasm] + Propionate (n-C3:0) [periplasm] => H+ [cytosol] + Propionate (n-C3:0) [cytosol]. H+/Propionate symporter (periplasm), encoded by WP_018996013.1.
- Sodium [periplasm] + Propionate (n-C3:0) [periplasm] => Sodium [cytosol] + Propionate (n-C3:0) [cytosol]. Na+/Propionate symporter (periplasm), encoded by WP_018996013.1.
- ATP [cytosol] + H2O [cytosol] + L-Prolinylglycine [periplasm] => ADP [cytosol] + H+ [cytosol] + Phosphate [cytosol] + L-Prolinylglycine [cytosol]. L-Prolinylglycine (Pro-Gly) transport via ABC system (periplasm), no gene assigned.
- Sodium [periplasm] + L-Proline [periplasm] => Sodium [cytosol] + L-Proline [cytosol]. Na+/Proline-L symporter (periplasm), encoded by WP_018996749.1.
- H+ [periplasm] + Pyruvate [periplasm] <=> H+ [cytosol] + Pyruvate [cytosol]. Pyruvate reversible transport via proton symport (periplasm), encoded by WP_018996013.1.
- Sodium [periplasm] + Pyruvate [periplasm] => Sodium [cytosol] + Pyruvate [cytosol]. Pyruvate transport via sodium symport, encoded by WP_018996013.1.
- ATP [cytosol] + H2O [cytosol] + Salmochelin-S4 [cytosol] => ADP [cytosol] + H+ [cytosol] + Phosphate [cytosol] + Salmochelin-S4 [periplasm]. Salmochelin S4 transport via ABC system periplasm, encoded by WP_018998428.1.
- H+ [periplasm] + Vanillate [periplasm] <=> H+ [cytosol] + Vanillate [cytosol]. Vanillateproton symport transport, encoded by WP_018996169.1.
- H+ [periplasm] + D Arabinose [periplasm] => H+ [cytosol] + D Arabinose [cytosol]. D-arabinose transport via proton symport (periplasm), encoded by WP_018995533.1.
- H+ [periplasm] + D Arabinose [cytosol] => H+ [cytosol] + D Arabinose [periplasm]. D-arabinose transport via proton antiport (periplasm), encoded by WP_018996307.1.

Subsystem: Transport, Inner Membrane